Protoporphyrin-IX biosynthesis in Alteromonas australica

Class: Porphyrin-containing compound metabolism. Proteins placed by automatic annotation (unreviewed entries).

Sub-pathway: 5-aminolevulinate from L-glutamyl-tRNA(Glu)
Step 1 of 2: glutamyl-tRNA reductase (EC 1.2.1.70). Genes: hemA (EP13_07675, A0A075NV85)
  (S)-4-amino-5-oxopentanoate + tRNA(Glu) + NADP(+) = L-glutamyl-tRNA(Glu) + NADPH + H(+) [RHEA:12344]
Step 2 of 2: glutamate-1-semialdehyde 2,1-aminomutase (EC 5.4.3.8). Genes: hemL (EP13_02120, A0A075NSQ3)
  (S)-4-amino-5-oxopentanoate = 5-aminolevulinate [RHEA:14265]

Sub-pathway: coproporphyrinogen-III from 5-aminolevulinate
Step 1 of 4: porphobilinogen synthase (EC 4.2.1.24). Genes: EP13_02535 (A0A075NVZ6)
  2 5-aminolevulinate = porphobilinogen + 2 H2O + H(+) [RHEA:24064]
Step 2 of 4: hydroxymethylbilane synthase (EC 2.5.1.61). Genes: hemC (EP13_00640, A0A075NUZ1)
  4 porphobilinogen + H2O = hydroxymethylbilane + 4 NH4(+) [RHEA:13185]
Step 3 of 4: uroporphyrinogen-III synthase (EC 4.2.1.75). Genes: EP13_00635 (A0A075NXF2)
  hydroxymethylbilane = uroporphyrinogen III + H2O [RHEA:18965]
Step 4 of 4: uroporphyrinogen decarboxylase (EC 4.1.1.37). Genes: hemE (EP13_17550, A0A075P3E8)
  uroporphyrinogen III + 4 H(+) = coproporphyrinogen III + 4 CO2 [RHEA:19865]

Sub-pathway: protoporphyrinogen-IX from coproporphyrinogen-III (AdoMet route)
Step 1 of 1: coproporphyrinogen dehydrogenase (EC 1.3.98.3). Genes: EP13_11150 (A0A075P7A8)
  coproporphyrinogen III + 2 S-adenosyl-L-methionine = protoporphyrinogen IX + 2 5'-deoxyadenosine + 2 L-methionine + 2 CO2 [RHEA:15425]

Sub-pathway: protoporphyrinogen-IX from coproporphyrinogen-III (O2 route)
Step 1 of 1: coproporphyrinogen oxidase (EC 1.3.3.3). Genes: hemF (EP13_00130, A0A075NUM8)
  coproporphyrinogen III + O2 + 2 H(+) = protoporphyrinogen IX + 2 CO2 + 2 H2O [RHEA:18257]

Sub-pathway: protoporphyrin-IX from protoporphyrinogen-IX
Step 1 of 1. Genes: EP13_15220 (A0A075NZ42)
  protoporphyrinogen IX + 3 A = protoporphyrin IX + 3 AH2 [RHEA:62000]
